Type IV secretion system in Mesorhizobium japonicum MAFF 303099

Genome GCF_000009625.1 (Alphaproteobacteria); 14 of 18 orthologous groups present.

- VirB2, Type IV secretion/DNA transfer system pilin VirB2/TrbC (COG3838): MAFF_RS00475 (WP_010916171.1, 110 aa), MAFF_RS26120 (WP_010914020.1, 102 aa), MAFF_RS35950 (WP_010915842.1, 102 aa)
- VirB3, Type IV secretion system core protein VirB3 (COG3702): MAFF_RS35955 (WP_010915841.1, 102 aa)
- VirB4, Type IV secretion system ATPase VirB4 (COG3451): MAFF_RS00465 (WP_010916173.1, 816 aa), MAFF_RS26130 (WP_010914021.1, 816 aa), MAFF_RS35960 (WP_244420861.1, 805 aa)
- VirB6, Type IV secretion/DNA transfer system core protein VirB6, VirB6//TrbL family (COG3704): MAFF_RS35975 (WP_010915837.1, 356 aa)
- VirB8, Type IV secretion/DNA transfer system core protein VirB8 (COG3736): MAFF_RS35980 (WP_010915836.1, 243 aa)
- VirB9, Type IV secretion/DNA transfer system protein VirB9/TraO/TrbG/CagX (COG3504): MAFF_RS00440 (WP_044547258.1, 354 aa), MAFF_RS26150 (WP_044549237.1, 342 aa), MAFF_RS35985 (WP_010915835.1, 278 aa)
- VirB10, Type IV secretion/DNA transfer system protein VirB10/TraF (COG2948): MAFF_RS00435 (WP_010916178.1, 378 aa), MAFF_RS26155 (WP_044551357.1, 404 aa), MAFF_RS35990 (WP_244420863.1, 444 aa)
- VirB11, Type IV secretion system ATPase VirB11/Archaellum biosynthesis ATPase ArlI/FlaI (COG0630): MAFF_RS35995 (WP_010915833.1, 348 aa)
- VirD2, Type IV secretion/DNA transfer system DNA endonuclease (relaxase) VirD2 (COG3843): MAFF_RS01050 (WP_044547328.1, 579 aa), MAFF_RS25320 (WP_010913842.1, 656 aa), MAFF_RS36115 (WP_010915964.1, 756 aa)
- VirD4, Type IV secretion/DNA transfer system ATPase VirD4/TraG/TraD (COG3505): MAFF_RS01055 (WP_044547329.1, 659 aa), MAFF_RS26105 (WP_006329207.1, 676 aa), MAFF_RS36000 (WP_010915832.1, 775 aa)
- TraF, Type IV secretion/DNA transfer system protease TraF (COG4959): MAFF_RS01035 (WP_010916061.1, 181 aa), MAFF_RS25305 (WP_010913839.1, 182 aa)
- TrbD, Type IV secretion/DNA transfer system protein TrbD, VirB3/TrbD family (COG5268): MAFF_RS00470 (WP_044547263.1, 93 aa), MAFF_RS26125 (WP_027033451.1, 90 aa)
- TrbF, Type IV secretion/DNA transfer system protein TrbF, VirB8/TrbF family (COG3701): MAFF_RS00445 (WP_010916176.1, 229 aa), MAFF_RS26145 (WP_010914023.1, 241 aa)
- TrbL, Type IV secretion/DNA transfer system protein TrbL, VirB6//TrbL family (COG3846): MAFF_RS00450 (WP_044547260.1, 456 aa), MAFF_RS26140 (WP_010914022.1, 440 aa)
Not found in this genome: VirB1 (COG6031), VirB5 (COG6032), VirB7 (COG6033), VirJ (COG3946)
